MapMan bin: Cell wall organisation > cutin and suberin > cuticular lipid formation > alkane-forming pathway > CER1-CER3 alkane-forming complex > electron supply module
Species: Secale cereale
Database: MapMan bin assignment (PLAZA 5.0)
Identifier: 21.9.1.7.1.3
Parent bin: Cell wall organisation > cutin and suberin > cuticular lipid formation > alkane-forming pathway > CER1-CER3 alkane-forming complex
Child terms with annotated genes: Cell wall organisation > cutin and suberin > cuticular lipid formation > alkane-forming pathway > CER1-CER3 alkane-forming complex > electron supply module > NADH:cytochrome-b5 reductase (CBR) (2); Cell wall organisation > cutin and suberin > cuticular lipid formation > alkane-forming pathway > CER1-CER3 alkane-forming complex > electron supply module > electron shuttle hemoprotein (Cyt-b5) (9)

Cell wall organisation > cutin and suberin > cuticular lipid formation > alkane-forming pathway > CER1-CER3 alkane-forming complex > electron supply module > NADH:cytochrome-b5 reductase (CBR) (2):
GWHGASIY003983, GWHGASIY016352

Cell wall organisation > cutin and suberin > cuticular lipid formation > alkane-forming pathway > CER1-CER3 alkane-forming complex > electron supply module > electron shuttle hemoprotein (Cyt-b5) (9):
- GWHGASIY035653
- GWHGASIY002256
- GWHGASIY040942
- GWHGASIY028383
- GWHGASIY033178
- GWHGASIY028397
- GWHGASIY032353
- GWHGASIY025414
- GWHGASIY042829
